Gluconeogenesis in Cryobacterium frigoriphilum

Class: Carbohydrate biosynthesis. Proteins placed by automatic annotation (unreviewed entries).

Member: phosphoenolpyruvate carboxykinase (GTP) (EC 4.1.1.32). Genes: pckG (E3T55_05945, A0A4R9A6M4)
  oxaloacetate + GTP = phosphoenolpyruvate + GDP + CO2 [RHEA:10388]
Member: fructose-bisphosphatase (EC 3.1.3.11). Genes: glpX (E3T55_09510, A0A4R9A218)
  beta-D-fructose 1,6-bisphosphate + H2O = beta-D-fructose 6-phosphate + phosphate [RHEA:11064]
Member: pyruvate, water dikinase (EC 2.7.9.2). Genes: E3T55_17975 (A0A4R8ZUJ7), E3T55_16390 (A0A4R8ZV70)
  pyruvate + ATP + H2O = phosphoenolpyruvate + AMP + phosphate + 2 H(+) [RHEA:11364]
Member: triose-phosphate isomerase (EC 5.3.1.1). Genes: tpiA (E3T55_18495, A0A4R8ZTU0)
  D-glyceraldehyde 3-phosphate = dihydroxyacetone phosphate [RHEA:18585]
Member: pyruvate carboxylase (EC 6.4.1.1). Genes: E3T55_07960 (A0A4R9A3Z1)
  hydrogencarbonate + pyruvate + ATP = oxaloacetate + ADP + phosphate + H(+) [RHEA:20844]
